# Protein homeostasis > protein quality control > plastidial Hsp70 chaperone system > chaperone (cpHsc70)

Organism: Davidia involucrata
Source: MapMan bin assignment (PLAZA 5.0)

Genes assigned to this bin (2):
- Dinv19421
- Dinv29600

Identifier: 19.1.4.1
Parent bin: Protein homeostasis > protein quality control > plastidial Hsp70 chaperone system
